EMBL GEMs Cupriavidus basilensis 4G11: Lysine metabolism
Organism: Cupriavidus basilensis 4G11
17 reactions and 11 genes.
The model file names no subsystems; reactions are grouped by the subsystem or pathway that their identifiers have in BiGG, VMH, KEGG or MetaCyc, so a group may be only a fragment of its pathway.

1. Lysine oxygenase (LYSMO), EC 1.13.12.2
   L-Lysine + O2 -> CO2 + H+ + H2O + 5-Aminopentanamide  (cytosol)

2. APENTAMAH, EC 3.5.1.30
   H2O + 5-Aminopentanamide -> 5-Aminopentanoate + Ammonia  (cytosol)
   Genes: WP_052494970.1

3. 5-aminopentanoate:2-oxoglutarate aminotransferase (APTNAT), EC 2.6.1.48
   2-Oxoglutarate + 5-Aminopentanoate <-> L-Glutamate + 5-Oxopentanoate  (cytosol)

4. 2 aminoadipate transaminase (AATA), EC 2.6.1.39
   L-Glutamate + 2 Oxoadipate <-> 2-Oxoglutarate + L 2 Aminoadipate  (cytosol)

5. D Lysine2 oxoglutarate aminotransferase (DLYSOXGAT)
   2-Oxoglutarate + D-Lysine <-> D-Glutamate + 6-Amino-2-oxohexanoate  (cytosol)
   Genes: WP_043356309.1

6. PPD2CSPp spontaneous cyclization reaction (AOXHEXCYCL)
   6-Amino-2-oxohexanoate <-> H2O + Delta1-Piperideine-2-carboxylate  (cytosol)

7. L PipecolateNADP 2 oxidoreductase (1PPDCRc), EC 1.5.1.21
   H+ + Nicotinamide adenine dinucleotide phosphate - reduced + Delta1-Piperideine-2-carboxylate -> Nicotinamide adenine dinucleotide phosphate + L-Pipecolate  (cytosol)
   Genes: WP_043343502.1

8. L Pipecolateoxygen 1 6 oxidoreductase (LPCOXc), EC 1.5.3.7
   O2 + L-Pipecolate -> H+ + Hydrogen peroxide + 2,3,4,5-Tetrahydropyridine-2-carboxylate  (cytosol)
   Genes: WP_043358418.1

9. AAPSAS (AADSACYCL), EC 1.2.1.31, 1.4.1.18
   H+ + H2O + 2,3,4,5-Tetrahydropyridine-2-carboxylate <-> L 2 Aminoadipate 6 semialdehyde  (cytosol)

10. L-aminoadipate-semialdehyde dehydrogenase (NADH) (AASAD3), EC 1.2.1.31
   H2O + Nicotinamide adenine dinucleotide + L 2 Aminoadipate 6 semialdehyde -> 2 H+ + Nicotinamide adenine dinucleotide - reduced + L 2 Aminoadipate  (cytosol)
   Genes: WP_082054934.1

11. D Lysinepyruvate aminotransferase (DLYSPYRAT)
   Pyruvate + D-Lysine <-> D-Alanine + 6-Amino-2-oxohexanoate  (cytosol)
   Genes: WP_043356309.1

12. Glutarate-semialdehyde:NAD+ oxidoreductase (OXPTNDH), EC 1.2.1.20
   H2O + Nicotinamide adenine dinucleotide + 5-Oxopentanoate -> 2 H+ + Nicotinamide adenine dinucleotide - reduced + Glutarate  (cytosol)
   Genes: WP_006157526.1 or WP_043352934.1

13. Glutaryl-CoA synthetase (GLCOAS), EC 6.2.1.6
   ATP + Coenzyme A + Glutarate -> ADP + Phosphate + Glutaryl-CoA  (cytosol)
   Genes: WP_043355751.1

14. Glutaryl-CoA dehydrogenase (citosol) (GLUTCOADHc), EC 1.3.99.7
   Flavin adenine dinucleotide oxidized + H+ + Glutaryl-CoA -> Crotonoyl-CoA + CO2 + Flavin adenine dinucleotide reduced  (cytosol)
   Genes: F7R26_RS15395

15. Lysine racemase (LYSRC), EC 5.1.1.9
   L-Lysine <-> D-Lysine  (cytosol)

16. 2 Oxoadipatelipoamde 2 oxidoreductase decarboxylating and acceptor succinylating (OXOADLR), EC 1.2.4.2
   H+ + 2 Oxoadipate + Lipoamide -> CO2 + S-Glutaryldihydrolipoamide  (cytosol)
   Genes: WP_043347359.1

17. Glutaryl CoAdihydrolipoamide S succinyltransferase (GLCOASYNT), EC 2.3.1.61
   Coenzyme A + S-Glutaryldihydrolipoamide -> Dihydrolipoamide + Glutaryl-CoA  (cytosol)
   Genes: WP_043347362.1

Genes: WP_043343502.1, WP_082054934.1, WP_052494970.1, WP_043356309.1, WP_043355751.1, WP_043347362.1, F7R26_RS15395, WP_043358418.1, WP_043347359.1, WP_006157526.1, WP_043352934.1